Organism: Chara braunii
Source: MapMan bin assignment (PLAZA 5.0)

Genes assigned to this bin (1):
- CBR_g16914

MapMan bin: Protein modification > phosphorylation > TKL protein kinase superfamily > LRR-VIII protein kinase families > protein kinase (LRR-VIII-1)
Identifier: 18.4.1.8.1
Parent bin: Protein modification > phosphorylation > TKL protein kinase superfamily > LRR-VIII protein kinase families
